Glycosylphosphatidylinositol-anchor biosynthesis in Actinoplanes derwentensis

Class: Glycolipid biosynthesis. Proteins placed by automatic annotation (unreviewed entries).

Other members. Genes: SAMN04489716_3617 (A0A1H2A1G9), SAMN04489716_8024 (A0A1H2D4C5)
